Oxidative phosphorylation in Corynebacterium doosanense CAU 212 = DSM 45436

Class: Energy metabolism. Proteins placed by automatic annotation (unreviewed entries).

Member: cytochrome-c oxidase (EC 7.1.1.9). Genes: CDOO_11020 (A0A097IHY6)
  4 Fe(II)-[cytochrome c] + O2 + 8 H(+)(in) = 4 Fe(III)-[cytochrome c] + 2 H2O + 4 H(+)(out) [RHEA:11436]
